# Glycerolipid metabolism - Methylocaldum marinum
KEGG pathway mmai00561
Organism: Methylocaldum marinum (Prokaryotes > Bacteria > other Gammaproteobacteria > Methylocaldum)
The steps and any description are KEGG's general ones. This genome's genes are matched to them by orthology.
Class: Metabolism > Lipid metabolism

[Reactions]
- 1-Acyl-sn-glycerol 3-phosphate => Phosphatidate. Phosphatidate + CoA <=> 1-Acyl-sn-glycerol 3-phosphate + Acyl-CoA (R02241, EC 2.3.1.51). Catalysed by 1-acyl-sn-glycerol-3-phosphate acyltransferase: sS8_1294.
- Glycerol => sn-Glycerol 3-phosphate. ATP + Glycerol <=> ADP + sn-Glycerol 3-phosphate (R00847, EC 2.7.1.30). Catalysed by glycerol kinase: sS8_1446.
- Acyl phosphate + sn-Glycerol 3-phosphate => 1-Acyl-sn-glycerol 3-phosphate. Acyl phosphate + sn-Glycerol 3-phosphate <=> 1-Acyl-sn-glycerol 3-phosphate + Orthophosphate (R12241, EC 2.3.1.275). Catalysed by acyl phosphate:glycerol-3-phosphate acyltransferase: sS8_4694.
- 1,2-Diacyl-sn-glycerol => Phosphatidate. ATP + 1,2-Diacyl-sn-glycerol <=> ADP + Phosphatidate (R02240, EC 2.7.1.107). Catalysed by diacylglycerol kinase (ATP): sS8_0033.
- 1,2-Diacyl-sn-glycerol => 1,2-Diacyl-3-alpha-D-glucosyl-sn-glycerol. UDP-glucose + 1,2-Diacyl-sn-glycerol <=> UDP + 1,2-Diacyl-3-alpha-D-glucosyl-sn-glycerol (R10850, EC 2.4.1.337). Catalysed by 1,2-diacylglycerol 3-alpha-glucosyltransferase/glucuronosyltransferase: sS8_0036.
- Glycerone => Glycerone phosphate. Phosphoenolpyruvate + Glycerone <=> Pyruvate + Glycerone phosphate (R01012, EC 2.7.1.121). Catalysed by phosphoenolpyruvate---glycerone phosphotransferase subunit DhaK: sS8_2790; phosphoenolpyruvate---glycerone phosphotransferase subunit DhaL: sS8_2788.
- D-Glyceraldehyde <=> D-Glycerate. D-Glyceraldehyde + NAD+ + H2O <=> D-Glycerate + NADH + H+ (R01752, EC 1.2.1.3). Catalysed by aldehyde dehydrogenase (NAD+): sS8_0817.
- D-Glycerate => 3-Phospho-D-glycerate. ATP + D-Glycerate <=> ADP + 3-Phospho-D-glycerate (R01514, EC 2.7.1.31). Catalysed by D-glycerate 3-kinase: sS8_1476.
- Glycerol <=> D-Glyceraldehyde. Glycerol + NADP+ <=> D-Glyceraldehyde + NADPH + H+ (R01041, EC 1.1.1.2). Catalysed by alcohol dehydrogenase (NADP+): sS8_0493.
- Acyl-[acyl-carrier protein] => Acyl phosphate. Acyl-[acyl-carrier protein] + Orthophosphate <=> Acyl phosphate + Acyl-carrier protein (R12240, EC 2.3.1.274). Catalysed by phosphate acyltransferase: sS8_4718.
